Organism: Nocardia tenerifensis. Proteins placed by automatic annotation (unreviewed entries).

Other members. Genes: DFR70_102608 (A0A318KB11)

Pathway: UDP-alpha-D-xylose biosynthesis (nucleotide-sugar biosynthesis) in Nocardia tenerifensis.
